Dimethylallyl diphosphate biosynthesis in Sulfuricaulis limicola

Class: Isoprenoid biosynthesis. Proteins placed by automatic annotation (unreviewed entries).

Sub-pathway: dimethylallyl diphosphate from (2E)-4-hydroxy-3-methylbutenyl diphosphate
Step 1 of 1: 4-hydroxy-3-methylbut-2-enyl diphosphate reductase (EC 1.17.7.4). Genes: ispH (SCL_0925, A0A1B4XEL0)
  dimethylallyl diphosphate + 2 oxidized [2Fe-2S]-[ferredoxin] + H2O = (2E)-4-hydroxy-3-methylbut-2-enyl diphosphate + 2 reduced [2Fe-2S]-[ferredoxin] + 2 H(+) [RHEA:24825]
  isopentenyl diphosphate + 2 oxidized [2Fe-2S]-[ferredoxin] + H2O = (2E)-4-hydroxy-3-methylbut-2-enyl diphosphate + 2 reduced [2Fe-2S]-[ferredoxin] + 2 H(+) [RHEA:24488]
